Glycogen biosynthesis in Granulicella aggregans

Class: Glycan biosynthesis. Proteins placed by automatic annotation (unreviewed entries).

Member: glucose-1-phosphate adenylyltransferase (EC 2.7.7.27). Genes: glgC (HDF16_001187, A0A7W7ZB29)
  alpha-D-glucose 1-phosphate + ATP + H(+) = ADP-alpha-D-glucose + diphosphate [RHEA:12120]
Member: starch synthase (EC 2.4.1.21). Genes: glgA (HDF16_000227, A0A7W7Z9A2)
  [(1->4)-alpha-D-glucosyl](n) + ADP-alpha-D-glucose = [(1->4)-alpha-D-glucosyl](n+1) + ADP + H(+) [RHEA:18189]
